Folate biosynthesis in Lentibacillus amyloliquefaciens LAM0015

Genome GCF_001307805.1 (Bacilli); 8 of 9 orthologous groups present.

- FolE2, GTP cyclohydrolase II (COG1469; EC 3.5.4.16): AOX59_RS04240 (WP_068442283.1, 308 aa)
- NIF3, GTP cyclohydrolase II (COG0327; EC 3.5.4.16): AOX59_RS05510 (WP_068442967.1, 370 aa)
- PhoA, Alkaline phosphatase (COG1785; EC 3.1.3.1): AOX59_RS07595 (WP_082684149.1, 402 aa)
- FolB, Dihydroneopterin aldolase (COG1539; EC 4.1.2.25): AOX59_RS13105 (WP_068446174.1, 121 aa)
- FolK, 7,8-dihydro-6-hydroxymethylpterin-pyrophosphokinase (COG0801; EC 2.7.6.3): AOX59_RS13100 (WP_068446172.1, 170 aa)
- FolP, Dihydropteroate synthase (COG0294; EC 2.5.1.15): AOX59_RS13110 (WP_068446176.1, 277 aa)
- FolC, Folylpolyglutamate synthase/Dihydrofolate synthase (COG0285; EC 6.3.2.12;EC 6.3.2.17): AOX59_RS06080 (WP_068443282.1, 273 aa), AOX59_RS06085 (WP_068443285.1, 161 aa)
- FolA, Dihydrofolate reductase (COG0262; EC 1.5.1.3): AOX59_RS04445 (WP_068442399.1, 164 aa)
Not found in this genome: FolE (COG0302)
